# ATP-dependent chromatin remodeling - Notothenia coriiceps (black rockcod)
KEGG pathway ncc03082
Organism: Notothenia coriiceps (black rockcod) (Eukaryotes > Animals > Fishes > other Teleostei)
Genes are placed on KEGG's reference pathway by orthology. The organism may not use every step.
Class: Genetic Information Processing > Chromosome

Genes:
ruvbl1 (104944042): ruvB-like 1 [K04499; EC 5.6.2.4]
uchl5 (104945103): ubiquitin carboxyl-terminal hydrolase isozyme L5 [K05610; EC 3.4.19.12]
actb (104951171): actin, cytoplasmic 1 [K05692]
104965067: actin, cytoplasmic 3-like [K05692]
hdac1 (104946727): histone deacetylase 1/2 [K06067; EC 3.5.1.98]
104950753: histone deacetylase 1/2 [K06067; EC 3.5.1.98]
yy1a (104960360): transcriptional repressor protein YY1-like [K09201]
104960657: transcriptional repressor protein YY1-like isoform X1 [K09201]
104963675: histone-binding protein RBBP4 isoform X1 [K10752]
104946255: core histone macro-H2A.2-like [K11251]
h2ax (104950138): histone H2AX [K11251]
104953183: histone H2A [K11251]
104953959: histone H2A-like [K11251]
104956445: histone H2A.Z [K11251]
104958093: histone H2A [K11251]
104960617: histone H2A.V [K11251]
104960723: histone H2A-like [K11251]
104961119: late histone H2A.2.2-like [K11251]
104966727: core histone macro-H2A.1 [K11251]
kat5 (104950150): histone acetyltransferase KAT5 [K11304; EC 2.3.1.48]
ep400 (104943635): E1A-binding protein p400 [K11320; EC 5.6.2.-]
brd8b (104957535): bromodomain-containing protein 8 [K11321]
104964079: enhancer of polycomb homolog 1-like [K11322]
104965204: enhancer of polycomb homolog 1-like [K11322]
ruvbl2 (104966640): ruvB-like 2 [K11338; EC 5.6.2.3]
yeats4 (104962593): YEATS domain-containing protein 4 [K11341]
mrgbp (104947158): MRG-binding protein [K11343]
meaf6 (104963878): chromatin modification-related protein EAF6 [K11344]
mbd3b (104940953): methyl-CpG-binding domain protein 3 [K11591]
mbd3 (104965128): methyl-CpG-binding domain protein 3 [K11591]
chd3 (104965922): chromodomain-helicase-DNA-binding protein 3 [K11642; EC 5.6.2.-]
chd4a (104962364): chromodomain-helicase-DNA-binding protein 4 [K11643; EC 5.6.2.-]
104963259: SWI/SNF-related matrix-associated actin-dependent regulator of chromatin subfamily B member 1-like [K11648]
104964700: LOW QUALITY PROTEIN: SWI/SNF complex subunit SMARCC1-like [K11649]
smarce1 (104966738): SWI/SNF-related matrix-associated actin-dependent regulator of chromatin subfamily E member 1 [K11651]
104967708: SWI/SNF-related matrix-associated actin-dependent regulator of chromatin subfamily E member 1 [K11651]
arid1b (104955498): AT-rich interactive domain-containing protein 1B-like [K11653]
arid1aa (104964835): AT-rich interactive domain-containing protein 1A [K11653]
chrac1 (104947051): chromatin accessibility complex protein 1 [K11656]
baz1b (104945247): bromodomain adjacent to zinc finger domain protein 1B [K11658]
mta3 (104951033): metastasis-associated protein MTA3 [K11660]
104960962: metastasis-associated protein MTA2-like [K11660]
104967956: metastasis-associated protein MTA1-like [K11660]
104944441: helicase SRCAP/SWR1 [K11661; EC 5.6.2.-]
vps72a (104956677): vacuolar protein sorting-associated protein 72 [K11664]
ino80 (104948336): chromatin-remodeling ATPase INO80 [K11665; EC 5.6.2.-]
ino80b (104951193): INO80 complex subunit B [K11666]
ino80c (104966083): INO80 complex subunit C [K11667]
ino80d (104947518): INO80 complex subunit D [K11668]
ino80e (104963238): INO80 complex subunit E [K11669]
tfpt (104960459): TCF3 fusion partner [K11670]
nfrkb (104967746): nuclear factor related to kappa-B-binding protein [K11671]
actr5 (104966945): actin-related protein 5 [K11672]
actr8 (104961576): actin-related protein 8 [K11673]
mcrs1 (104955487): microspherule protein 1 [K11674]
pbrm1 (104950931): protein polybromo-1 [K11757]
104955423: protein polybromo-1 [K11757]
arid2 (104967353): AT-rich interactive domain-containing protein 2 [K11765]
104963550: zinc finger protein ubi-d4 [K13196]
baz2a (104951668): bromodomain adjacent to zinc finger domain protein 2A [K15224]
ss18l1 (104953798): protein SSXT [K15623]
ss18 (104957662): protein SSXT [K15623]
brd9 (104948731): bromodomain-containing protein 9 [K22184]
phf10 (104955594): BRG1-associated factor 45A [K22197]
gatad2ab (104950604): transcriptional repressor p66-alpha isoform X1 [K23194]
gatad2b (104967693): transcriptional repressor p66-beta isoform X1 [K23194]
104968054: transcriptional repressor p66-alpha-like [K23194]
phf6 (104944541): PHD finger protein 6 [K23310]
104944657: chromatin complexes subunit BAP18 [K23406]
bcl7bb (104945230): B-cell CLL/lymphoma 7 protein [K25605]
bcl7a (104956832): B-cell CLL/lymphoma 7 protein [K25605]
bicra (104957445): BRD4-interacting chromatin-remodeling complex-associated protein [K25612]
104944048: cat eye syndrome critical region protein 2 [K25830]
baz2ba (104960576): LOW QUALITY PROTEIN: bromodomain adjacent to zinc finger domain protein 2B-like [K26167]
cdk2ap1 (104947638): cyclin-dependent kinase 2-associated protein 1 [K26454]
